Gje1
Organism: Mus musculus (translated from human by orthology)
Evidence: text mining, prediction, high-throughput screens or automatic expansion of pathway diagrams; not curated as such by hand
Identifier: Q9CX92
Protein name: Gap junction epsilon-1 protein

Text-mined or predicted regulation:
- Transcription factors without a cited paper, each regulates transcription of Gje1: Ctcf, Tfap2c [PAZAR, DoRothEA confidence D]